# stress > biotic > regulation of transcription

Organism: Physcomitrium patens
Source: MapMan bin assignment (MapMan 3, cosmoss V1.6)

Genes assigned to this bin (4):
Pp1s240_55V6.3, Pp1s15_323V6.1, Pp1s240_49V6.1, Pp1s440_8V6.1

Identifier: 20.1.5
Parent bin: stress > biotic
